Pathway: Cationic antimicrobial peptide (CAMP) resistance - Candidatus Mycobacterium methanotrophicum
KEGG pathway mmeh01503
Organism: Candidatus Mycobacterium methanotrophicum (Prokaryotes > Bacteria > Actinomycetota > Mycobacterium)
Derived from the reference map by orthology, which does not show that the pathway is active here.
Only part of this genome's gene assignments is listed here.
Class: Human Diseases > Drug resistance: antimicrobial

[Genes]
- M5I08_15460: trypsin-like peptidase domain-containing protein [K04771; EC 3.4.21.107]
